Nicotinate and nicotinamide metabolism - Acidisarcina polymorpha
KEGG pathway abas00760
Organism: Acidisarcina polymorpha (Prokaryotes > Bacteria > Acidobacteriota > Acidisarcina)
Derived from the reference map by orthology, which does not show that the pathway is active here.
Class: Metabolism > Metabolism of cofactors and vitamins

NAD biosynthesis, aspartate => quinolinate => NAD (module M00115, complete in this genome):
1) L-Aspartate => Iminoaspartate. L-Aspartate + Oxygen <=> Iminoaspartate + Hydrogen peroxide (R00481, EC 1.4.3.16). Catalysed by L-aspartate oxidase: ACPOL_0402.
2) Iminoaspartate => Quinolinate. Quinolinate + 2 H2O + Orthophosphate <=> Iminoaspartate + Glycerone phosphate (R04292, EC 2.5.1.72). Catalysed by quinolinate synthase: ACPOL_0401.
3) Quinolinate => Nicotinate D-ribonucleotide. Nicotinate D-ribonucleotide + Diphosphate + CO2 <=> Quinolinate + 5-Phospho-alpha-D-ribose 1-diphosphate (R03348, EC 2.4.2.19). Catalysed by nicotinate-nucleotide pyrophosphorylase (carboxylating): ACPOL_6091, ACPOL_0403.
4) Nicotinate D-ribonucleotide <=> Deamino-NAD+. ATP + Nicotinate D-ribonucleotide <=> Diphosphate + Deamino-NAD+ (R03005, EC 2.7.7.18). Catalysed by nicotinate-nucleotide adenylyltransferase: ACPOL_2298.
5) Deamino-NAD+ => NAD+. ATP + Deamino-NAD+ + L-Glutamine + H2O <=> AMP + Diphosphate + NAD+ + L-Glutamate (R00257, EC 6.3.5.1). Catalysed by NAD+ synthase (glutamine-hydrolysing): ACPOL_1348.

Further reactions:
Succinate semialdehyde => Succinate. Succinate semialdehyde + NAD+ + H2O <=> Succinate + NADH + H+ (R00713, EC 1.2.1.16). Catalysed by succinate-semialdehyde dehydrogenase / glutarate-semialdehyde dehydrogenase: ACPOL_3300.
Succinate semialdehyde => Succinate. Succinate semialdehyde + NADP+ + H2O <=> Succinate + NADPH + H+ (R00714, EC 1.2.1.16, 1.2.1.79). Catalysed by succinate-semialdehyde dehydrogenase / glutarate-semialdehyde dehydrogenase: ACPOL_3300.
Nicotinate D-ribonucleotide <=> Nicotinate. Nicotinate D-ribonucleotide + Diphosphate + ADP + Orthophosphate <=> Nicotinate + 5-Phospho-alpha-D-ribose 1-diphosphate + ATP + H2O + H+ (R01724, EC 6.3.4.21). Catalysed by nicotinate phosphoribosyltransferase: ACPOL_6648.
Nicotinate D-ribonucleoside <=> Nicotinate. Nicotinate D-ribonucleoside + Orthophosphate <=> Nicotinate + alpha-D-Ribose 1-phosphate + H+ (R02295, EC 2.4.2.1). Catalysed by purine-nucleoside phosphorylase: ACPOL_5202.
Deamino-NAD+ => Nicotinate D-ribonucleotide. Deamino-NAD+ + H2O <=> AMP + Nicotinate D-ribonucleotide (R03004, EC 3.6.1.9). Catalysed by nucleoside triphosphate diphosphatase: ACPOL_5466.
Nicotinamide => Nicotinate. Nicotinamide + H2O <=> Nicotinate + Ammonia (R01268, EC 3.5.1.19). Catalysed by nicotinamidase/pyrazinamidase: ACPOL_5385.
NAD+ => Nicotinamide D-ribonucleotide. NAD+ + H2O <=> AMP + Nicotinamide D-ribonucleotide (R00103, EC 3.6.1.9). Catalysed by nucleoside triphosphate diphosphatase: ACPOL_5466.
Nicotinamide D-ribonucleotide <=> NAD+. ATP + Nicotinamide D-ribonucleotide <=> Diphosphate + NAD+ (R00137, EC 2.7.7.18). Catalysed by nicotinate-nucleotide adenylyltransferase: ACPOL_2298.
NAD+ => NADP+. ATP + NAD+ <=> ADP + NADP+ (R00104, EC 2.7.1.23). Catalysed by NAD+ kinase: ACPOL_1756.
NAD+ <=> NADP+. NADPH + NAD+ <=> NADP+ + NADH (R00112, EC 1.6.1.1). Catalysed by NAD(P) transhydrogenase: ACPOL_1965.
NAD+ => Nicotinamide. NAD+ + Histone N6-acetyl-L-lysine + H2O <=> Nicotinamide + Histone-L-lysine + O-Acetyl-ADP-ribose + H+ (R10633, EC 2.3.1.286). Catalysed by NAD-dependent protein deacetylase/lipoamidase: ACPOL_5427.
NAD+ => Nicotinamide. NAD+ + Protein N6-acetyl-L-lysine + H2O <=> Nicotinamide + Protein lysine + O-Acetyl-ADP-ribose + H+ (R10634, EC 2.3.1.286). Catalysed by NAD-dependent protein deacetylase/lipoamidase: ACPOL_5427.
Nicotinamide-beta-riboside <=> Nicotinamide. Nicotinamide-beta-riboside + Orthophosphate <=> Nicotinamide + alpha-D-Ribose 1-phosphate (R02294, EC 2.4.2.1). Catalysed by purine-nucleoside phosphorylase: ACPOL_5202.

Modules complete in this genome:
NAD biosynthesis, aspartate => quinolinate => NAD (M00115)
